Organism: Phlebiopsis gigantea 11061_1 CR5-6. Proteins placed by automatic annotation (unreviewed entries).

Sub-pathway: lanosterol from farnesyl diphosphate
Step 1 of 3: squalene synthase (EC 2.5.1.21). Genes: PHLGIDRAFT_35427 (A0A0C3RYW7)
  2 (2E,6E)-farnesyl diphosphate + NADPH + H(+) = squalene + 2 diphosphate + NADP(+) [RHEA:32295]
  2 (2E,6E)-farnesyl diphosphate + NADH + H(+) = squalene + 2 diphosphate + NAD(+) [RHEA:32299]
Step 2 of 3: squalene monooxygenase (EC 1.14.14.17). Genes: PHLGIDRAFT_105116 (A0A0C3S8Z9)
  squalene + reduced [NADPH--hemoprotein reductase] + O2 = (S)-2,3-epoxysqualene + oxidized [NADPH--hemoprotein reductase] + H2O + H(+) [RHEA:25282]

Pathway: lanosterol biosynthesis (terpene metabolism) in Phlebiopsis gigantea 11061_1 CR5-6.
